# Butanoate metabolism - Saccharomyces cerevisiae (budding yeast)
KEGG pathway sce00650
Organism: Saccharomyces cerevisiae (budding yeast) (Eukaryotes > Fungi > Ascomycetes > Saccharomycetes)
Class: Metabolism > Carbohydrate metabolism

## GABA (gamma-Aminobutyrate) shunt (module M00027, complete in this genome)
1) L-Glutamate => 4-Aminobutanoate. L-Glutamate <=> 4-Aminobutanoate + CO2 (R00261, EC 4.1.1.15). Catalysed by glutamate decarboxylase: GAD1 (YMR250W).
2) 4-Aminobutanoate <=> Succinate semialdehyde. 4-Aminobutanoate + 2-Oxoglutarate <=> Succinate semialdehyde + L-Glutamate (R01648, EC 2.6.1.19). Catalysed by 4-aminobutyrate aminotransferase / (S)-3-amino-2-methylpropionate transaminase: UGA1 (YGR019W).
3) Succinate semialdehyde => Succinate. Succinate semialdehyde + NAD+ + H2O <=> Succinate + NADH + H+ (R00713, EC 1.2.1.16). Catalysed by succinate-semialdehyde dehydrogenase / glutarate-semialdehyde dehydrogenase: UGA2 (YBR006W). Alternatively: Succinate semialdehyde + NADP+ + H2O <=> Succinate + NADPH + H+ (R00714, EC 1.2.1.16, 1.2.1.79). Catalysed by succinate-semialdehyde dehydrogenase / glutarate-semialdehyde dehydrogenase: UGA2.

## Further reactions
- Acetyl-CoA <=> Acetoacetyl-CoA. 2 Acetyl-CoA <=> CoA + Acetoacetyl-CoA (R00238, EC 2.3.1.9). Catalysed by acetyl-CoA C-acetyltransferase: ERG10 (YPL028W).
- Acetoacetyl-CoA + Acetyl-CoA => (S)-3-Hydroxy-3-methylglutaryl-CoA. (S)-3-Hydroxy-3-methylglutaryl-CoA + CoA <=> Acetyl-CoA + H2O + Acetoacetyl-CoA (R01978, EC 2.3.3.10). Catalysed by hydroxymethylglutaryl-CoA synthase: ERG13 (YML126C).
- Pyruvate => (S)-2-Acetolactate. (S)-2-Acetolactate + CO2 <=> 2 Pyruvate (R00226, EC 2.2.1.6). Catalysed by acetolactate synthase I/II/III large subunit: ILV2 (YMR108W); acetolactate synthase I/III small subunit: ILV6 (YCL009C).
- (R)-Acetoin <=> (R,R)-Butane-2,3-diol. (R,R)-Butane-2,3-diol + NAD+ <=> (R)-Acetoin + NADH + H+ (R02946, EC 1.1.1.4). Catalysed by (R,R)-butanediol dehydrogenase / meso-butanediol dehydrogenase / diacetyl reductase: BDH1 (YAL060W), BDH2 (YAL061W).
- Diacetyl => (R)-Acetoin. (R)-Acetoin + NAD+ <=> Diacetyl + NADH + H+ (R02855, EC 1.1.1.303). Catalysed by (R,R)-butanediol dehydrogenase / meso-butanediol dehydrogenase / diacetyl reductase: BDH1, BDH2.
- meso-2,3-Butanediol <=> (S)-Acetoin. meso-2,3-Butanediol + NAD+ <=> (S)-Acetoin + NADH + H+ (R10504, EC 1.1.1.-). Catalysed by (R,R)-butanediol dehydrogenase / meso-butanediol dehydrogenase / diacetyl reductase: BDH1, BDH2.

## Compounds on the reference map, across all species
Pyruvate; Acetyl-CoA; L-Glutamate; 2-Oxoglutarate; Succinate; Succinyl-CoA; Fumarate; Methanol; Butanoyl-CoA; Acetoacetate; Acetone; Succinate semialdehyde; Butanoic acid; Acetoacetyl-CoA; 4-Aminobutanoate; (S)-3-Hydroxy-3-methylglutaryl-CoA; (R)-Malate; Diacetyl; (R)-Acetoin; Crotonoyl-CoA; 4-Hydroxybutanoic acid; (R)-3-Hydroxybutanoate; (S)-3-Hydroxybutanoyl-CoA; Maleic acid; Butanal; (S)-Acetoin; Propan-2-ol; Vinylacetyl-CoA; Glutaconyl-1-CoA; Butanoylphosphate; 2-Hydroxyglutarate; (R,R)-Butane-2,3-diol; (S,S)-Butane-2,3-diol; 2-Hydroxyglutaryl-CoA; (R)-3-Hydroxybutanoyl-CoA; (R)-3-((R)-3-Hydroxybutanoyloxy)butanoate; (S)-2-Acetolactate; 1-Butanol; Poly-beta-hydroxybutyrate; 3-Butynoate; 3-Butyn-1-al; 3-Butyn-1-ol; 4-Hydroxybutyryl-CoA; Methyl acetate; meso-2,3-Butanediol; Propane; Butane

## Modules complete in this genome
- GABA (gamma-Aminobutyrate) shunt (M00027)

## Related pathways
- Glycolysis / Gluconeogenesis; Citrate cycle (TCA cycle); Alanine, aspartate and glutamate metabolism; Arginine and proline metabolism; Pyruvate metabolism; Vitamin B6 metabolism
